Cofactor and Prosthetic Group Biosynthesis in Lactobacillus fabifermentans DSM 21115
Subsystem of EMBL GEMs Lactobacillus fabifermentans DSM 21115, a genome-scale metabolic model of Lactobacillus fabifermentans DSM 21115. It holds 76 reactions and 58 genes.
The model file names no subsystems; reactions are grouped by the subsystem or pathway that their identifiers have in BiGG, VMH, KEGG or MetaCyc, so a group may be only a fragment of its pathway.

1. Acyl-carrier protein synthase (ACPS1), EC 2.7.8.7
   Apoprotein + CoA → Acyl carrier protein + H+ + Adenosine 3',5'-bisphosphate  (cytosol)
   Genes: WP_024624207.1 or WP_024625299.1

2. 3,4-Dihydroxy-2-butanone-4-phosphate synthase (DB4PS), EC 4.1.99.12
   D-Ribulose 5-phosphate → 3,4-dihydroxy-2-butanone 4-phosphate + Formate + H+  (cytosol)
   Genes: WP_024625645.1

3. Riboflavin synthase (RBFSa), EC 2.5.1.78
   4-(1-D-Ribitylamino)-5-aminouracil + 3,4-dihydroxy-2-butanone 4-phosphate → 6,7-Dimethyl-8-(1-D-ribityl)lumazine + 2 H2O + Phosphate  (cytosol)
   Genes: WP_024625644.1 or (WP_024625644.1 and WP_024625646.1)

4. Riboflavin synthase (RBFSb), EC 2.5.1.9
   2 6,7-Dimethyl-8-(1-D-ribityl)lumazine → 4-(1-D-Ribitylamino)-5-aminouracil + Riboflavin  (cytosol)
   Genes: WP_024625644.1 or (WP_024625644.1 and WP_024625646.1)

5. Riboflavin kinase (RBFK), EC 2.7.1.26
   ATP + Riboflavin → ADP + FMN + H+  (cytosol)
   Genes: WP_024625341.1

6. FMN adenylyltransferase (FMNAT), EC 2.7.7.2
   ATP + FMN + H+ → FAD + Diphosphate  (cytosol)
   Genes: WP_024625341.1

7. FMN reductase (FMNRx), EC 1.5.1.42
   FMN + H+ + NADH → Reduced FMN + NAD+  (cytosol)
   Genes: WP_024626083.1 or WP_033614495.1

8. FMN reductase (FMNRx2), EC 1.5.1.39
   FMN + H+ + NADPH → Reduced FMN + NADP+  (cytosol)
   Genes: WP_033614495.1

9. 1-hydroxy-2-methyl-2-(E)-butenyl 4-diphosphate reductase (dmpp) (DMPPS), EC 1.17.1.2
   H+ + 1-hydroxy-2-methyl-2-(E)-butenyl 4-diphosphate + NADH → Dimethylallyl diphosphate + H2O + NAD+  (cytosol)
   Genes: WP_024625166.1

10. Dimethylallyltranstransferase (DMATT), EC 2.5.1.1
   Dimethylallyl diphosphate + Isopentenyl diphosphate → Geranyl diphosphate + Diphosphate  (cytosol)
   Genes: WP_024625583.1

11. Geranyltranstransferase (GRTT), EC 2.5.1.10
   Geranyl diphosphate + Isopentenyl diphosphate → Farnesyl diphosphate + Diphosphate  (cytosol)
   Genes: WP_024625583.1

12. Octaprenyl pyrophosphate synthase (OCTDPS), EC 2.5.1.90
   Farnesyl diphosphate + 5 Isopentenyl diphosphate → All-trans-Octaprenyl diphosphate + 5 Diphosphate  (cytosol)

13. 1,4-dihydroxy-2-naphthoate octaprenyltransferase (DHNAOT)
   1,4-Dihydroxy-2-naphthoate + All-trans-Octaprenyl diphosphate → 2-Demethylmenaquinone 8 + CO2 + H+ + Diphosphate  (cytosol)
   Genes: WP_024624123.1

14. S-adenosylmethione:2-demethylmenaquinone methyltransferase (AMMQT8_2)
   2-Demethylmenaquinone 8 + S-Adenosyl-L-methionine → S-Adenosyl-L-homocysteine + H+ + Menaquinone 8  (cytosol)

15. Isopentenyl-diphosphate D-isomerase (IPDDI), EC 5.3.3.2
   Isopentenyl diphosphate ⇌ Dimethylallyl diphosphate  (cytosol)
   Genes: WP_024626161.1

16. Erythrose 4-phosphate dehydrogenase (E4PD), EC 1.2.1.72
   D-Erythrose 4-phosphate + H2O + NAD+ ⇌ 4-Phospho-D-erythronate + 2 H+ + NADH  (cytosol)

17. Erythronate 4-phosphate (4per) dehydrogenase (PERD), EC 1.1.1.290
   4-Phospho-D-erythronate + NAD+ ⇌ H+ + NADH + 2-Oxo-3-hydroxy-4-phosphobutanoate  (cytosol)
   Genes: WP_024626075.1

18. O-Phospho-4-hydroxy-L-threonine:2-oxoglutarate aminotransferase (OHPBAT), EC 2.6.1.52
   L-Glutamate + 2-Oxo-3-hydroxy-4-phosphobutanoate ⇌ 2-Oxoglutarate + O-Phospho-4-hydroxy-L-threonine  (cytosol)
   Genes: WP_024625272.1

19. 4-Hydroxy-L-threonine synthase (4HTHRS), EC 4.2.3.1
   H2O + O-Phospho-4-hydroxy-L-threonine → 4-Hydroxy-L-threonine + Phosphate  (cytosol)
   Genes: WP_024623623.1

20. 4-Hydroxy-L-threonine kinase (4HTHRK), EC 2.7.1
   4-Hydroxy-L-threonine + ATP → ADP + H+ + O-Phospho-4-hydroxy-L-threonine  (cytosol)

21. Pyridoxine 5'-phosphate synthase (PDX5PS)
   1-deoxy-D-xylulose 5-phosphate + NAD+ + O-Phospho-4-hydroxy-L-threonine → CO2 + H+ + 2 H2O + NADH + Pyridoxine 5'-phosphate + Phosphate  (cytosol)

22. Pyridoxine 5-phosphate phosphatase (PDXPP), EC 3.1.3.74
   H2O + Pyridoxine 5'-phosphate → Phosphate + Pyridoxine  (cytosol)
   Genes: WP_024623986.1 or WP_024624323.1 or WP_029778930.1

23. Glutathione oxidoreductase (GTHOr), EC 1.8.1.7
   Oxidized glutathione + H+ + NADPH ⇌ 2 Reduced glutathione + NADP+  (cytosol)
   Genes: WP_024623994.1

24. GTP cyclohydrolase I (GTPCI), EC 3.5.4.16
   GTP + H2O → 2-Amino-4-hydroxy-6-(erythro-1,2,3-trihydroxypropyl)dihydropteridine triphosphate + Formate + H+  (cytosol)
   Genes: WP_024623839.1

25. Dihydroneopterin triphosphate pyrophosphatase (DNTPPA), EC 3.6.1.67
   2-Amino-4-hydroxy-6-(erythro-1,2,3-trihydroxypropyl)dihydropteridine triphosphate + H2O → Dihydroneopterin monophosphate + H+ + Diphosphate  (cytosol)
   Genes: WP_024623673.1 or WP_024625163.1 or WP_024625749.1

26. Dihydroneopterin monophosphate dephosphorylase (DNMPPA), EC 3.6.1.-
   Dihydroneopterin monophosphate + H2O → Dihydroneopterin + Phosphate  (cytosol)
   Genes: WP_024623673.1 or WP_024625163.1 or WP_024625749.1

27. Dihydroneopterin aldolase reversible (DHNPA2r), EC 4.1.2.25
   Dihydroneopterin ⇌ 6-hydroxymethyl dihydropterin + Glycolaldehyde  (cytosol)

28. 6-hydroxymethyl-dihydropterin pyrophosphokinase (HPPK2), EC 2.7.6.3
   6-hydroxymethyl dihydropterin + ATP → 6-hydroxymethyl-dihydropterin pyrophosphate + AMP + H+  (cytosol)
   Genes: WP_024623840.1

29. Dihydropteroate synthase (DHPS2), EC 2.5.1.15
   4-Aminobenzoate + 6-hydroxymethyl-dihydropterin pyrophosphate → Dihydropteroate + Diphosphate  (cytosol)
   Genes: WP_024623836.1

30. Dihydrofolate synthase (DHFS), EC 6.3.2.17
   ATP + Dihydropteroate + L-Glutamate → ADP + 7,8-Dihydrofolate + H+ + Phosphate  (cytosol)
   Genes: WP_024623838.1 or WP_024625255.1

31. Dihydrofolate reductase (DHFR), EC 1.5.1.3
   7,8-Dihydrofolate + H+ + NADPH ⇌ NADP+ + 5,6,7,8-Tetrahydrofolate  (cytosol)
   Genes: WP_024625178.1

32. GTP cyclohydrolase II (25drapp) (GTPCII2), EC 3.5.4.25
   GTP + 3 H2O → 2,5-Diamino-6-(ribosylamino)-4-(3H)-pyrimidinone 5'-phosphate + Formate + 2 H+ + Diphosphate  (cytosol)
   Genes: WP_024625645.1

33. Diaminohydroxyphosphoribosylaminopryrimidine deaminase (25drapp) (DHPPDA2), EC 3.5.4.26
   2,5-Diamino-6-(ribosylamino)-4-(3H)-pyrimidinone 5'-phosphate + H+ + H2O → 5-Amino-6-(5'-phosphoribosylamino)uracil + Ammonium  (cytosol)

34. 5-amino-6-(5-phosphoribosylamino)uracil reductase (APRAUR), EC 1.1.1.193
   5-Amino-6-(5'-phosphoribosylamino)uracil + H+ + NADPH → 5-Amino-6-(5'-phosphoribitylamino)uracil + NADP+  (cytosol)
   Genes: WP_051385244.1

35. Pyrimidine phosphatase (PMDPHT), EC 3.1.3.-
   5-Amino-6-(5'-phosphoribitylamino)uracil + H2O → 4-(1-D-Ribitylamino)-5-aminouracil + Phosphate  (cytosol)

36. GTP diphosphokinase (GTPDPK), EC 2.7.6.5
   ATP + GTP → AMP + Guanosine 3'-diphosphate 5'-triphosphate + H+  (cytosol)
   Genes: WP_024624883.1 or WP_024625497.1

37. Guanosine 3'-diphosphate 5'-triphosphate 3'-diphosphatase (GDPTPDP), EC 3.1.7.2
   Guanosine 3'-diphosphate 5'-triphosphate + H2O → GTP + Diphosphate  (cytosol)

38. Hydroxyethylthiazole kinase (HETZK), EC 2.7.1.50
   4-Methyl-5-(2-hydroxyethyl)-thiazole + ATP → 4-Methyl-5-(2-phosphoethyl)-thiazole + ADP + H+  (cytosol)
   Genes: WP_024625898.1

39. Thiamine-phosphate diphosphorylase (TMPPP), EC 2.5.1.3
   2-Methyl-4-amino-5-hydroxymethylpyrimidine diphosphate + 4-Methyl-5-(2-phosphoethyl)-thiazole + H+ → Diphosphate + Thiamin monophosphate  (cytosol)
   Genes: WP_024625896.1 or WP_024625897.1

40. Thiamine-phosphate kinase (TMPK), EC 2.7.4.16
   ATP + Thiamin monophosphate → ADP + Thiamine diphosphate  (cytosol)
   Genes: WP_024625251.1

41. Acidphosphatase (THMDP), EC 3.1.3.2
   2 H2O + Thiamine diphosphate → H+ + 2 Phosphate + Thiamin  (cytosol)

42. Hydroxymethylpyrimidine kinase (ATP) (HMPK1), EC 2.7.1.49
   4-Amino-5-hydroxymethyl-2-methylpyrimidine + ATP → 4-Amino-2-methyl-5-phosphomethylpyrimidine + ADP + H+  (cytosol)
   Genes: WP_024625897.1 or WP_024626109.1

43. Phosphomethylpyrimidine kinase (PMPK), EC 2.7.4.7
   4-Amino-2-methyl-5-phosphomethylpyrimidine + ATP → 2-Methyl-4-amino-5-hydroxymethylpyrimidine diphosphate + ADP  (cytosol)
   Genes: WP_024625897.1 or WP_024626109.1

44. 2-Methyl-4-amino-5-hydroxymethylpyrimidine diphosphatase (2MAHMP)
   2-Methyl-4-amino-5-hydroxymethylpyrimidine diphosphate + H2O → 4-Amino-2-methyl-5-phosphomethylpyrimidine + H+ + Phosphate  (cytosol)
   Genes: WP_024623943.1 or WP_024625472.1

45. 1-hydroxy-2-methyl-2-(E)-butenyl 4-diphosphate reductase (ipdp) (IPDPS), EC 1.17.1.2
   H+ + 1-hydroxy-2-methyl-2-(E)-butenyl 4-diphosphate + NADH → H2O + Isopentenyl diphosphate + NAD+  (cytosol)
   Genes: WP_024625166.1

46. 3-methyl-2-oxobutanoate hydroxymethyltransferase (MOHMT), EC 2.1.2.11
   3-Methyl-2-oxobutanoate + H2O + 5,10-Methylenetetrahydrofolate → 2-Dehydropantoate + 5,6,7,8-Tetrahydrofolate  (cytosol)

47. 2-dehydropantoate 2-reductase (DPR), EC 1.1.1.169
   2-Dehydropantoate + H+ + NADPH → NADP+ + (R)-Pantoate  (cytosol)
   Genes: WP_024624773.1

48. Pantothenate synthase (PANTS), EC 6.3.2.1
   Beta-Alanine + ATP + (R)-Pantoate → AMP + H+ + (R)-Pantothenate + Diphosphate  (cytosol)

49. Pantothenate kinase (PNTK), EC 2.7.1.33
   ATP + (R)-Pantothenate → D-4'-Phosphopantothenate + ADP + H+  (cytosol)
   Genes: WP_024624849.1

50. Phosphopantothenate-cysteine ligase (PPNCL2), EC 6.3.2.5
   D-4'-Phosphopantothenate + CTP + L-Cysteine → N-((R)-4-Phosphopantothenoyl)-L-cysteine + CMP + H+ + Diphosphate  (cytosol)
   Genes: WP_024625594.1

51. Phosphopantothenoylcysteine decarboxylase (PPCDC), EC 4.1.1.36
   N-((R)-4-Phosphopantothenoyl)-L-cysteine + H+ → CO2 + Pantetheine 4'-phosphate  (cytosol)
   Genes: WP_024625594.1

52. Pantetheine-phosphate adenylyltransferase (PTPATi), EC 2.7.7.3
   ATP + H+ + Pantetheine 4'-phosphate → Dephospho-CoA + Diphosphate  (cytosol)
   Genes: WP_024624685.1

53. Dephospho-CoA kinase (DPCOAK), EC 2.7.1.24
   ATP + Dephospho-CoA → ADP + CoA + H+  (cytosol)
   Genes: WP_024623791.1 or WP_024624007.1

54. NAD diphosphatase (NADDP), EC 3.6.1.9
   H2O + NAD+ → AMP + 2 H+ + NMN  (cytosol)
   Genes: WP_024624130.1 or WP_024626378.1

55. Nicotinamide-nucleotide adenylyltransferase (NMNAT), EC 2.7.7.18
   ATP + H+ + NMN → NAD+ + Diphosphate  (cytosol)
   Genes: WP_024626218.1

56. NAD kinase (NADK), EC 2.7.1.23
   ATP + NAD+ → ADP + H+ + NADP+  (cytosol)
   Genes: WP_024625498.1

57. NAD nucleosidase (NADN), EC 3.5.1.-
   H2O + NAD+ → ADPribose + H+ + Nicotinamide  (cytosol)

58. Nicotinamidase (NNAM), EC 3.5.1.19
   H2O + Nicotinamide → Nicotinate + Ammonium  (cytosol)
   Genes: WP_024624784.1 or WP_024625621.1

59. NADP phosphatase (NADPPPS), EC 3.1.3.-
   H2O + NADP+ → NAD+ + Phosphate  (cytosol)

60. NAD synthase (nh3) (NADS1), EC 6.3.1.5
   ATP + Deamino-NAD+ + Ammonium → AMP + H+ + NAD+ + Diphosphate  (cytosol)
   Genes: WP_024625973.1

61. Naphthoate synthase (NPHS), EC 4.1.3.36
   O-Succinylbenzoyl-CoA → CoA + 1,4-Dihydroxy-2-naphthoate  (cytosol)

62. Pyridoxal kinase (PYDXK), EC 2.7.1.35
   ATP + Pyridoxal → ADP + H+ + Pyridoxal 5'-phosphate  (cytosol)

63. D-alanine transaminase (ALATA_D2)
   D-Alanine + Pyridoxal 5'-phosphate → Pyridoxamine 5'-phosphate + Pyruvate  (cytosol)
   Genes: WP_024625216.1

64. Hypothetical enyme (HYPOE), EC 3.1.3.74
   H2O + Pyridoxamine 5'-phosphate → Phosphate + Pyridoxamine  (cytosol)
   Genes: WP_024624323.1

65. Pyridoxamine 5'-phosphate oxidase (PYAM5PO), EC 1.4.3.5
   H2O + O2 + Pyridoxamine 5'-phosphate → Hydrogen peroxide + Ammonium + Pyridoxal 5'-phosphate  (cytosol)

66. Alanine transaminase (ALATA_L2)
   L-Alanine + Pyridoxal 5'-phosphate → Pyridoxamine 5'-phosphate + Pyruvate  (cytosol)
   Genes: WP_024625216.1

67. 1-deoxy-D-xylulose 5-phosphate synthase (DXPS), EC 2.2.1.7
   Glyceraldehyde 3-phosphate + H+ + Pyruvate → CO2 + 1-deoxy-D-xylulose 5-phosphate  (cytosol)

68. 1-deoxy-D-xylulose reductoisomerase (DXPRIi), EC 1.1.1.267
   1-deoxy-D-xylulose 5-phosphate + H+ + NADPH → 2-C-methyl-D-erythritol 4-phosphate + NADP+  (cytosol)

69. 2-C-methyl-D-erythritol 4-phosphate cytidylyltransferase (MEPCT), EC 2.7.7.60
   2-C-methyl-D-erythritol 4-phosphate + CTP + H+ → 4-(cytidine 5'-diphospho)-2-C-methyl-D-erythritol + Diphosphate  (cytosol)
   Genes: WP_024625811.1

70. 4-(cytidine 5'-diphospho)-2-C-methyl-D-erythritol kinase (CDPMEK), EC 2.7.1.148
   4-(cytidine 5'-diphospho)-2-C-methyl-D-erythritol + ATP → 2-phospho-4-(cytidine 5'-diphospho)-2-C-methyl-D-erythritol + ADP + H+  (cytosol)
   Genes: WP_024623953.1

71. 2-C-methyl-D-erythritol 2,4-cyclodiphosphate synthase (MECDPS), EC 4.6.1.12
   2-phospho-4-(cytidine 5'-diphospho)-2-C-methyl-D-erythritol → 2-C-methyl-D-erythritol 2,4-cyclodiphosphate + CMP  (cytosol)

72. Thiazole phosphate synthesis (THZPSN3)
   ATP + Dehydroglycine + 1-deoxy-D-xylulose 5-phosphate + H+ + IscS with bound sulfur + NADPH → 4-Methyl-5-(2-phosphoethyl)-thiazole + AMP + CO2 + 2 H2O + IscS sulfur acceptor protein + NADP+ + Diphosphate  (cytosol)

73. ISC Cysteine desulfuration (ICYSDS)
   L-Cysteine + IscS sulfur acceptor protein → L-Alanine + IscS with bound sulfur  (cytosol)
   Genes: WP_024625009.1 or WP_024625250.1

74. Ribosylnicotinamide kinase (RNMK), EC 2.7.1.22
   ATP + N Ribosylnicotinamide C11H15N2O5 → ADP + H+ + NMN  (cytosol)
   Genes: WP_024626408.1

75. Tyrosine lyase (TYRL), EC 4.1.99.19
   S-Adenosyl-L-methionine + NADPH + L-Tyrosine → P-Cresol + 5'-Deoxyadenosine + Dehydroglycine + H+ + L-Methionine + NADP+  (cytosol)

76. 5'-deoxyadenosine nuclosidase (5DOAN)
   5'-Deoxyadenosine + H2O → 5'-deoxyribose + Adenine  (cytosol)
   Genes: WP_024625010.1

Genes: WP_024623943.1, WP_024625472.1, WP_024623623.1, WP_024625010.1, WP_024624207.1, WP_024625299.1, WP_024625216.1, WP_051385244.1, WP_024623953.1, WP_024625645.1, WP_024625178.1, WP_024623838.1, WP_024625255.1, WP_024624123.1, WP_024623836.1, WP_024625583.1, WP_024625166.1, WP_024623673.1, WP_024625163.1, WP_024625749.1, WP_024623791.1, WP_024624007.1, WP_024624773.1, WP_024625341.1, WP_024626083.1, WP_033614495.1, WP_024623994.1, WP_024623839.1, WP_024624883.1, WP_024625497.1, WP_024625898.1, WP_024625897.1, WP_024626109.1, WP_024623840.1, WP_024624323.1, WP_024625009.1, WP_024625250.1, WP_024626161.1, WP_024625811.1, WP_024624130.1, WP_024626378.1, WP_024625498.1, WP_024625973.1, WP_024626218.1, WP_024624784.1, WP_024625621.1, WP_024625272.1, WP_024623986.1, WP_029778930.1, WP_024626075.1, WP_024624849.1, WP_024625594.1, WP_024624685.1, WP_024625644.1, WP_024625646.1, WP_024626408.1, WP_024625251.1, WP_024625896.1